# Bacterial chemotaxis - Stenotrophomonas indicatrix
KEGG pathway sinc02030
Organism: Stenotrophomonas indicatrix (Prokaryotes > Bacteria > other Gammaproteobacteria > Stenotrophomonas)
Derived from the reference map by orthology, which does not show that the pathway is active here.
Class: Cellular Processes > Cell motility

Chemotaxis is the process by which cells sense chemical gradients in their environment and then move towards more favorable conditions. In chemotaxis, events at the receptors control autophosphorylation of the CheA histidine kinase, and the phosphohistidine is the substrate for the response regulator CheY, which catalyzes the transfer of the phosphoryl group to a conserved aspartate. The resulting CheY-P can interact with the switch mechanism in the motor. This interaction causes a change in behavior, such as in direction or speed of rotation of flagella.

Interactions and regulation (reference wiring, genes placed by orthology)
* cheA_1/cheA_2 activates cheY_1/cheY_2, cheB3/cheB and cheV by phosphorylation.
* cheB3/cheB activates and inhibits DAIF1_12490 [mcp] group (DAIF1_12490 [mcp], DAIF1_20170 [mcp], DAIF1_20180 [mcp], DAIF1_20220 [mcp], DAIF1_20860 [mcp], DAIF1_25500 [mcp], DAIF1_31330 [mcp], DAIF1_36620 [mcp], DAIF1_37610 [mcp], DAIF1_40330 [mcp], DAIF1_41370 [mcp]) by demethylation.
* DAIF1_12490 [mcp] group activates the complex of cheW/DAIF1_20260 [cheW]/DAIF1_18540 [cheW] + cheA_1/cheA_2.
* cheY_1/cheY_2 acts indirectly on the complex of fliN + fliM + fliG.
* The complex of fliN + fliM + fliG acts indirectly on the complex of motA/pomA + motB_1/motB_2.
* cheD activates DAIF1_12490 [mcp] group.
* cheR_1/cheR_2 activates and inhibits DAIF1_12490 [mcp] group by methylation.
* DAIF1_20310 [cheZ] inhibits cheY_1/cheY_2 by dephosphorylation.
* fliN inhibits cheY_1/cheY_2 by dephosphorylation.

Genes
* DAIF1_12490: methyl-accepting chemotaxis protein (MCP) signaling domain protein [K03406]
* DAIF1_20170: methyl-accepting chemotaxis protein (MCP) signaling domain protein [K03406]
* DAIF1_20180: methyl-accepting chemotaxis protein (MCP) signaling domain protein [K03406]
* DAIF1_20220: methyl-accepting chemotaxis protein (MCP) signaling domain protein [K03406]
* DAIF1_20860: methyl-accepting chemotaxis protein (MCP) signaling domain protein [K03406]
* DAIF1_25500: methyl-accepting chemotaxis protein (MCP) signaling domain protein [K03406]
* DAIF1_31330: methyl-accepting chemotaxis protein (MCP) signaling domain protein [K03406]
* DAIF1_36620: methyl-accepting chemotaxis protein (MCP) signaling domain protein [K03406]
* DAIF1_37610: methyl-accepting chemotaxis protein (MCP) signaling domain protein [K03406]
* DAIF1_40330: methyl-accepting chemotaxis protein (MCP) signaling domain protein [K03406]
* DAIF1_41370: methyl-accepting chemotaxis protein (MCP) signaling domain protein [K03406]
* cheA_1 (DAIF1_20230): chemotaxis protein CheA [K03407; EC 2.7.13.3]
* cheA_2 (DAIF1_20300): chemotaxis protein CheA [K03407; EC 2.7.13.3]
* DAIF1_20260: CheW-like domain protein [K03408]
* DAIF1_18540: CheW-like domain protein [K03408]
* cheW (DAIF1_20200): chemotaxis protein CheW [K03408]
* cheY_1 (DAIF1_20240): chemotaxis protein CheY [K03413]
* cheY_2 (DAIF1_20320): chemotaxis protein CheY [K03413]
* DAIF1_20310: chemotaxis phosphatase, CheZ [K03414]
* cheB3 (DAIF1_19100): chemotaxis response regulator protein-glutamate methylesterase of group 3 operon [K03412; EC 3.1.1.61, 3.5.1.44]
* cheB (DAIF1_20140): chemotaxis response regulator protein-glutamate methylesterase [K03412; EC 3.1.1.61, 3.5.1.44]
* cheV (DAIF1_20760): chemotaxis protein CheV [K03415]
* cheD (DAIF1_20150): chemoreceptor glutamine deamidase CheD [K03411; EC 3.5.1.44]
* cheR_1 (DAIF1_19090): chemotaxis protein methyltransferase [K00575; EC 2.1.1.80]
* cheR_2 (DAIF1_20160): chemotaxis protein methyltransferase [K00575; EC 2.1.1.80]
* fliG (DAIF1_20500): flagellar motor switch protein FliG [K02410]
* fliM (DAIF1_20440): flagellar motor switch protein FliM [K02416]
* fliN (DAIF1_20430): flagellar motor switch protein FliN [K02417]
* motA (DAIF1_04990): motility protein A [K02556]
* pomA (DAIF1_20290): chemotaxis protein PomA [K02556]
* motB_1 (DAIF1_04980): motility protein B [K02557]
* motB_2 (DAIF1_20280): motility protein B [K02557]
